Glycerophospholipid metabolism in Leifsonia xyli subsp. cynodontis DSM 46306

Class: Membrane lipid metabolism. Proteins placed by automatic annotation (unreviewed entries).

Member: glycerol-3-phosphate dehydrogenase [NAD(P)(+)] (EC 1.1.1.94); glycerol-3-phosphate dehydrogenase (NAD(+)) (EC 1.1.1.8). Genes: gpsA (O159_10010, U3P5Q1)
  sn-glycerol 3-phosphate + NAD(+) = dihydroxyacetone phosphate + NADH + H(+) [RHEA:11092]
  sn-glycerol 3-phosphate + NADP(+) = dihydroxyacetone phosphate + NADPH + H(+) [RHEA:11096]
